UMP biosynthesis via de novo pathway in Wenzhouxiangella sediminis

Class: Pyrimidine metabolism. Proteins placed by automatic annotation (unreviewed entries).

Sub-pathway: (S)-dihydroorotate from bicarbonate
Step 1 of 3: carbamoyl-phosphate synthase (glutamine-hydrolyzing) (EC 6.3.5.5); glutaminase (EC 3.5.1.2). Genes: carA (DZC52_02885, A0A3E1KBK2)
  hydrogencarbonate + L-glutamine + 2 ATP + H2O = carbamoyl phosphate + L-glutamate + 2 ADP + phosphate + 2 H(+) [RHEA:18633]
  L-glutamine + H2O = L-glutamate + NH4(+) [RHEA:15889]
Step 1 of 3: carbamoyl-phosphate synthase (glutamine-hydrolyzing) (EC 6.3.5.5); carbamoyl-phosphate synthase (ammonia) (EC 6.3.4.16). Genes: carB (DZC52_02880, A0A3E1KBH3)
  hydrogencarbonate + L-glutamine + 2 ATP + H2O = carbamoyl phosphate + L-glutamate + 2 ADP + phosphate + 2 H(+) [RHEA:18633]
  hydrogencarbonate + NH4(+) + 2 ATP = carbamoyl phosphate + 2 ADP + phosphate + 2 H(+) [RHEA:18029]
Step 2 of 3: aspartate carbamoyltransferase (EC 2.1.3.2). Genes: pyrB (DZC52_01420, A0A3E1KCQ1)
  carbamoyl phosphate + L-aspartate = N-carbamoyl-L-aspartate + phosphate + H(+) [RHEA:20013]
Step 3 of 3: dihydroorotase (EC 3.5.2.3). Genes: pyrC (DZC52_11360, A0A3E1K6Y3)
  (S)-dihydroorotate + H2O = N-carbamoyl-L-aspartate + H(+) [RHEA:24296]

Sub-pathway: orotate from (S)-dihydroorotate (quinone route)
Step 1 of 1: dihydroorotate dehydrogenase (quinone) (EC 1.3.5.2). Genes: pyrD (DZC52_08075, A0A3E1K8K5)
  (S)-dihydroorotate + a quinone = orotate + a quinol [RHEA:30187]

Sub-pathway: UMP from orotate
Step 1 of 2: orotate phosphoribosyltransferase (EC 2.4.2.10). Genes: pyrE (DZC52_10515, A0A3E1K781)
  orotidine 5'-phosphate + diphosphate = orotate + 5-phospho-alpha-D-ribose 1-diphosphate [RHEA:10380]
Step 2 of 2: orotidine-5'-phosphate decarboxylase (EC 4.1.1.23). Genes: DZC52_10475 (A0A3E1K747)
  orotidine 5'-phosphate + H(+) = UMP + CO2 [RHEA:11596]
